L-alanine degradation via dehydrogenase pathway in Glycomyces sambucus

Class: Amino-acid degradation. Proteins placed by automatic annotation (unreviewed entries).

Sub-pathway: NH(3) and pyruvate from L-alanine
Step 1 of 1: alanine dehydrogenase (EC 1.4.1.1). Genes: SAMN05216298_0355 (A0A1G9CIU9)
  L-alanine + NAD(+) + H2O = pyruvate + NH4(+) + NADH + H(+) [RHEA:18405]
